Organism: Cucumis sativus
Source: MapMan bin assignment (MapMan store resource 536)

Genes assigned to this bin (1):
- csav3_2g014020

MapMan bin: Chromatin organisation > histone chaperone activities > histone chaperone (CHZ)
Identifier: 12.2.9
Parent bin: Chromatin organisation > histone chaperone activities
